GA12 biosynthesis

Organism: Theobroma cacao
Source: Plant Reactome R-TCA-1119557; GO: gibberellin 12 biosynthetic process (GO:0033470)

Inferred computationally, by protein orthology, from the curated rice pathway; names of forms and residue numbers follow that pathway's proteins.

Part of: Hormone signaling, transport, and metabolism

Steps in order:

(1) Ent-kaurene oxidase
Equation: ent-kaur-16-ene + O2 + NADPH + H+ => H2O + NADP+ + ent-kaur-16-en-19-ol
Takes place in: cytosol
Where:
  ent-kaur-16-ene = ent-kaurene
Leads to: step 2

(2) ent-kaur-16-en-19-ol+NADPH+H++O2->ent-kaur-16-en-19-al+NADP++H2O
Equation: ent-kaur-16-en-19-ol + NADPH + H+ + O2 => ent-kaur-16-en-19-al + NADP+ + H2O
Takes place in: cytosol
Leads to: step 3

(3) ent-kaur-16-en-19-al+NADPH+H++O2->ent-kaurenoate+NADP++H2O
Equation: ent-kaur-16-en-19-al + NADPH + H+ + O2 => ent-kaurenoate + NADP+ + H2O
Takes place in: cytosol
Catalysed by: TCM_033930 [endoplasmic reticulum membrane], ent-kaurene oxidase activity (EC 1.14.14.86)
Where:
  ent-kaurenoate = ent-kaur-16-en-19-oic acid
Leads to: step 4

(4) Ent-kaurenoic acid oxidase
Equation: ent-kaurenoate + O2 + NADPH + H+ => ent-7-alpha-hydroxykaurenoate + H2O + NADP+
Takes place in: cytosol
Catalysed by: Homologues of Ent-kaurenoic acid oxidase (LOC_OS06G02019.1), ent-kaurenoic acid monooxygenase activity (EC 1.14.14.107)
Where:
  ent-7-alpha-hydroxykaurenoate = ent-7alpha-hydroxykaur-16-en-19-oic acid
  Homologues of Ent-kaurenoic acid oxidase (LOC_OS06G02019.1) = any of TCM_016045, TCM_042332
Leads to: step 5

(5) ent-7-alpha-hydroxykaurenoate+NADPH+H++O2->GA12-aldehyde+NADP++H2O
Equation: ent-7-alpha-hydroxykaurenoate + NADPH + H+ + O2 => GA12-aldehyde + NADP+ + H2O
Takes place in: cytosol
Catalysed by: Homologues of Ent-kaurenoic acid oxidase (LOC_OS06G02019.1), obsolete ent-7-alpha-hydroxykaurenoate oxidase activity
Where:
  GA12-aldehyde = gibberellin A12 aldehyde
Leads to: step 6

(6) GA12-aldehyde+NADPH+O2->GA12+NADP++H2O
Equation: GA12-aldehyde + NADPH + H+ + O2 => GA12 + NADP+ + H2O
Takes place in: cytosol
Catalysed by: Homologues of Ent-kaurenoic acid oxidase (LOC_OS06G02019.1), obsolete gibberellin 12-aldehyde oxidase activity
Where:
  GA12 = gibberellin A12

Participating genes (3): TCM_016045, TCM_033930, TCM_042332